# TCTA
Organism: Homo sapiens
Evidence: text mining, prediction, high-throughput screens or automatic expansion of pathway diagrams; not curated as such by hand
Identifier: P57738
Protein name: T-cell leukemia translocation-altered gene protein

Text-mined or predicted regulation:
1. Transcription factors without a cited paper, each regulates transcription of TCTA: CTCF, ETS1, FOS, TFAP2C [PAZAR, DoRothEA confidence D]; NRF1 [ENCODE-proximal]